MapMan bin: Photosynthesis > photophosphorylation > photosystem II > PS-II complex > reaction center complex > cytochrome b559 heterodimer
Species: Oryza sativa ssp. indica
Database: MapMan bin assignment (PLAZA 5.0)
Identifier: 1.1.1.2.1.5
Parent bin: Photosynthesis > photophosphorylation > photosystem II > PS-II complex > reaction center complex
Child terms with annotated genes: Photosynthesis > photophosphorylation > photosystem II > PS-II complex > reaction center complex > cytochrome b559 heterodimer > component alpha/PsbE (1)

Photosynthesis > photophosphorylation > photosystem II > PS-II complex > reaction center complex > cytochrome b559 heterodimer > component alpha/PsbE (1):
- OsR498G0714574700.01
